Tricarboxylic acid cycle in Propionibacterium ruminifibrarum

Class: Carbohydrate metabolism. Proteins placed by automatic annotation (unreviewed entries).

Sub-pathway: (S)-malate from fumarate
Step 1 of 1: fumarate hydratase (EC 4.2.1.2). Genes: fumC (PROPJV5_1611, A0A375I573)
  (S)-malate = fumarate + H2O [RHEA:12460]

Sub-pathway: isocitrate from oxaloacetate
Step 1 of 2: citrate synthase (unknown stereospecificity) (EC 2.3.3.16); citrate (Si)-synthase (EC 2.3.3.1). Genes: PROPJV5_0759 (A0A375HZ31)
  oxaloacetate + acetyl-CoA + H2O = citrate + CoA + H(+) [RHEA:16845]
Step 2 of 2: aconitate hydratase (EC 4.2.1.3). Genes: PROPJV5_0395 (A0A375I2I8)
  citrate = D-threo-isocitrate [RHEA:10336]
